Anaplerotic Reactions in Pontibacter chinhatensis LP51
Subsystem of EMBL GEMs Pontibacter chinhatensis LP51, a genome-scale metabolic model of Pontibacter chinhatensis LP51. It holds 5 reactions and 6 genes.
The model file names no subsystems; reactions are grouped by the subsystem or pathway that their identifiers have in BiGG, VMH, KEGG or MetaCyc, so a group may be only a fragment of its pathway.

1. Malic enzyme (NADP), EC 1.1.1.40
   L-Malate + NADP+ => CO2 + NADPH + Pyruvate  (cytosol)
   Genes: WP_092100384.1

2. Inorganic diphosphatase, EC 3.6.1.1
   H2O + Diphosphate => H+ + 2 Phosphate  (cytosol)
   Genes: WP_092099604.1 or WP_092102245.1 or WP_092104973.1

3. Inorganic triphosphatase, EC 3.6.1.25
   H2O + Inorganic triphosphate => H+ + Phosphate + Diphosphate  (cytosol)
   Genes: WP_092099604.1 or WP_092102245.1

4. Phosphoenolpyruvate carboxylase, EC 4.1.1.31
   CO2 + H2O + Phosphoenolpyruvate => H+ + Oxaloacetate + Phosphate  (cytosol)
   Genes: WP_092098867.1

5. Phosphoenolpyruvate carboxykinase, EC 4.1.1.49
   ATP + Oxaloacetate => ADP + CO2 + Phosphoenolpyruvate  (cytosol)
   Genes: WP_092097912.1

Genes: WP_092100384.1, WP_092099604.1, WP_092102245.1, WP_092104973.1, WP_092098867.1, WP_092097912.1